A KEGG organism pathway
Organism: Actinobacillus pleuropneumoniae L20 (serotype 5b) (Prokaryotes > Bacteria > other Gammaproteobacteria > Actinobacillus)
Projected from a reference pathway through KEGG orthologs, so not all of it need apply to this organism.

Reaction sequence 1:
1. Oxaloacetate => Phosphoenolpyruvate. ATP + Oxaloacetate <=> ADP + Phosphoenolpyruvate + CO2 (R00341, EC 4.1.1.49). Catalysed by phosphoenolpyruvate carboxykinase (ATP): pckA (APL_0800).
2. Phosphoenolpyruvate <=> 2-Phospho-D-glycerate. 2-Phospho-D-glycerate <=> Phosphoenolpyruvate + H2O (R00658, EC 4.2.1.11). Catalysed by enolase 1/2/3: eno (APL_1113).
3. 2-Phospho-D-glycerate <=> 3-Phospho-D-glycerate (R01518, EC 5.4.2.11). Catalysed by 2,3-bisphosphoglycerate-dependent phosphoglycerate mutase: gpmA (APL_0832).
4. 3-Phospho-D-glycerate <=> 3-Phospho-D-glyceroyl phosphate. ATP + 3-Phospho-D-glycerate <=> ADP + 3-Phospho-D-glyceroyl phosphate (R01512, EC 2.7.2.3). Catalysed by phosphoglycerate kinase: pgk (APL_1251).
5. 3-Phospho-D-glyceroyl phosphate <=> D-Glyceraldehyde 3-phosphate. D-Glyceraldehyde 3-phosphate + Orthophosphate + NAD+ <=> 3-Phospho-D-glyceroyl phosphate + NADH + H+ (R01061, EC 1.2.1.12). Catalysed by glyceraldehyde 3-phosphate dehydrogenase (phosphorylating): gapA (APL_0434).
6. D-Glyceraldehyde 3-phosphate <=> Glycerone phosphate (R01015, EC 5.3.1.1). Catalysed by triosephosphate isomerase (TIM): tpiA (APL_1925).
7. Glycerone phosphate + D-Glyceraldehyde 3-phosphate <=> D-Fructose 1,6-bisphosphate. D-Fructose 1,6-bisphosphate <=> Glycerone phosphate + D-Glyceraldehyde 3-phosphate (R01068, EC 4.1.2.13). Catalysed by fructose-bisphosphate aldolase, class II: fba (APL_1250).
8. D-Fructose 1,6-bisphosphate => D-Fructose 6-phosphate. D-Fructose 1,6-bisphosphate + H2O <=> D-Fructose 6-phosphate + Orthophosphate (R00762, EC 3.1.3.11). Catalysed by fructose-1,6-bisphosphatase II: glpX (APL_0624); fructose-1,6-bisphosphatase I: fbp (APL_1450).

Reaction sequence 2:
1. Pyruvate + Thiamin diphosphate => 2-(alpha-Hydroxyethyl)thiamine diphosphate. Pyruvate + Thiamin diphosphate <=> 2-(alpha-Hydroxyethyl)thiamine diphosphate + CO2 (R00014, EC 1.2.4.1). Catalysed by pyruvate dehydrogenase E1 component: aceE (APL_0773).
2. 2-(alpha-Hydroxyethyl)thiamine diphosphate + Enzyme N6-(lipoyl)lysine <=> [Dihydrolipoyllysine-residue acetyltransferase] S-acetyldihydrolipoyllysine + Thiamin diphosphate (R03270, EC 1.2.4.1). Catalysed by pyruvate dehydrogenase E1 component: aceE.
3. [Dihydrolipoyllysine-residue acetyltransferase] S-acetyldihydrolipoyllysine <=> Acetyl-CoA + Enzyme N6-(dihydrolipoyl)lysine. Acetyl-CoA + Enzyme N6-(dihydrolipoyl)lysine <=> CoA + [Dihydrolipoyllysine-residue acetyltransferase] S-acetyldihydrolipoyllysine (R02569, EC 2.3.1.12). Catalysed by pyruvate dehydrogenase E2 component (dihydrolipoyllysine-residue acetyltransferase): aceF (APL_0772).
* Alternative to steps 1-3: Pyruvate => Acetyl-CoA. Pyruvate + CoA + NAD+ <=> Acetyl-CoA + CO2 + NADH + H+ (R00209, EC 1.2.1.104). Catalysed by pyruvate dehydrogenase E1 component: aceE; dihydrolipoyl dehydrogenase: lpdA (APL_0771); pyruvate dehydrogenase E2 component (dihydrolipoyllysine-residue acetyltransferase): aceF.
4. Enzyme N6-(dihydrolipoyl)lysine <=> Enzyme N6-(lipoyl)lysine. Enzyme N6-(dihydrolipoyl)lysine + NAD+ <=> Enzyme N6-(lipoyl)lysine + NADH + H+ (R07618, EC 1.8.1.4). Catalysed by dihydrolipoyl dehydrogenase: lpdA.

Reaction sequence 3 (genes listed for only part of it):
1. alpha-D-Glucose => alpha-D-Glucose 6-phosphate. Reaction R01786 or R02189 or R09085. No gene is listed for this step.
2. alpha-D-Glucose 6-phosphate <=> D-Fructose 6-phosphate (R13199, EC 5.3.1.9). Catalysed by glucose-6-phosphate isomerase: pgi (APL_1137).
3. D-Fructose 6-phosphate => D-Fructose 1,6-bisphosphate. ATP + D-Fructose 6-phosphate <=> ADP + D-Fructose 1,6-bisphosphate (R00756, EC 2.7.1.11). Catalysed by 6-phosphofructokinase 1: pfkA (APL_1124).
4. D-Fructose 1,6-bisphosphate <=> Glycerone phosphate + D-Glyceraldehyde 3-phosphate. Reaction R01068 (fba), as in step 7 of reaction sequence 1.
5. Glycerone phosphate <=> D-Glyceraldehyde 3-phosphate. Reaction R01015 (tpiA), as in step 6 of reaction sequence 1.
6. D-Glyceraldehyde 3-phosphate <=> 3-Phospho-D-glyceroyl phosphate. Reaction R01061 (gapA), as in step 5 of reaction sequence 1.
7. 3-Phospho-D-glyceroyl phosphate <=> 3-Phospho-D-glycerate. Reaction R01512 (pgk), as in step 4 of reaction sequence 1.
8. 3-Phospho-D-glycerate <=> 2-Phospho-D-glycerate. Reaction R01518 (gpmA), as in step 3 of reaction sequence 1.
9. 2-Phospho-D-glycerate <=> Phosphoenolpyruvate. Reaction R00658 (eno), as in step 2 of reaction sequence 1.
10. Phosphoenolpyruvate => Pyruvate. ATP + Pyruvate <=> ADP + Phosphoenolpyruvate (R00200, EC 2.7.1.40). Catalysed by pyruvate kinase: pykA (APL_0187).

Further reactions:
* alpha-D-Glucose <=> beta-D-Glucose (R01602, EC 5.1.3.3). Catalysed by aldose 1-epimerase: galM (APL_0996).
* alpha-D-Glucose 6-phosphate <=> beta-D-Glucose 6-phosphate (R02739, EC 5.1.3.15, 5.3.1.9). Catalysed by glucose-6-phosphate 1-epimerase: APL_1919; glucose-6-phosphate isomerase: pgi.
* alpha-D-Glucose 6-phosphate <=> beta-D-Fructose 6-phosphate (R02740, EC 5.3.1.9). Catalysed by glucose-6-phosphate isomerase: pgi.
* Acetaldehyde <=> Acetate. Acetaldehyde + NAD+ + H2O <=> Acetate + NADH + H+ (R00710, EC 1.2.1.3). Catalysed by aldehyde dehydrogenase (NAD+): aldA (APL_2011).
* Ethanol <=> Acetaldehyde. Ethanol + NAD+ <=> Acetaldehyde + NADH + H+ (R00754, EC 1.1.1.1). Catalysed by S-(hydroxymethyl)glutathione dehydrogenase / alcohol dehydrogenase: adhC (APL_1208); acetaldehyde dehydrogenase / alcohol dehydrogenase: adh2 (APL_1011); alcohol dehydrogenase, propanol-preferring: adhI (APL_1959).
* D-Glucose => alpha-D-Glucose 6-phosphate. Protein N(pi)-phospho-L-histidine + D-Glucose <=> Protein histidine + alpha-D-Glucose 6-phosphate (R02738, EC 2.7.1.199). Catalysed by sugar PTS system EIIA component: crr (APL_1324).
* Salicin => Salicin 6-phosphate. Protein N(pi)-phospho-L-histidine + Salicin <=> Protein histidine + Salicin 6-phosphate (R04394, EC 2.7.1.-). Catalysed by sugar PTS system EIIA component: crr.
* Arbutin => Arbutin 6-phosphate. Protein N(pi)-phospho-L-histidine + Arbutin <=> Protein histidine + Arbutin 6-phosphate (R05132, EC 2.7.1.-). Catalysed by sugar PTS system EIIA component: crr.

Compounds on the reference map, across all species:
Pyruvate; Acetyl-CoA; D-Glucose; Acetate; Oxaloacetate; Thiamin diphosphate; Phosphoenolpyruvate; Acetaldehyde; D-Fructose 6-phosphate; D-Glucose 1-phosphate; Glycerone phosphate; D-Glyceraldehyde 3-phosphate; (S)-Lactate; 3-Phospho-D-glycerate; beta-D-Glucose; 3-Phospho-D-glyceroyl phosphate; alpha-D-Glucose; D-Fructose 1,6-bisphosphate; Ethanol; 2-Phospho-D-glycerate; alpha-D-Glucose 6-phosphate; 2,3-Bisphospho-D-glycerate; beta-D-Glucose 6-phosphate; Salicin; 2-(alpha-Hydroxyethyl)thiamine diphosphate; Arbutin; Arbutin 6-phosphate; Salicin 6-phosphate; Enzyme N6-(lipoyl)lysine; Enzyme N6-(dihydrolipoyl)lysine; [Dihydrolipoyllysine-residue acetyltransferase] S-acetyldihydrolipoyllysine

This pathway is Glycolysis / Gluconeogenesis - Actinobacillus pleuropneumoniae L20 (serotype 5b).
KEGG pathway apl00010
Class: Metabolism > Carbohydrate metabolism

Glycolysis is the process of converting glucose into pyruvate and generating small amounts of ATP (energy) and NADH (reducing power). It is a central pathway that produces important precursor metabolites: six-carbon compounds of glucose-6P and fructose-6P and three-carbon compounds of glycerone-P, glyceraldehyde-3P, glycerate-3P, phosphoenolpyruvate, and pyruvate. Acetyl-CoA, another important precursor metabolite, is produced by oxidative decarboxylation of pyruvate. When the enzyme genes of this pathway are examined in completely sequenced genomes, the reaction steps of three-carbon compounds from glycerone-P to pyruvate form a conserved core module, which is found in almost all organisms and which sometimes contains operon structures in bacterial genomes. Gluconeogenesis is a synthesis pathway of glucose from noncarbohydrate precursors. It is essentially a reversal of glycolysis with minor variations of alternative paths.

Modules complete in this genome:
* Glycolysis, core module involving three-carbon compounds (M00002)
* Gluconeogenesis, oxaloacetate => fructose-6P (M00003)
* Pyruvate oxidation, pyruvate => acetyl-CoA (M00307)

Related pathways:
* Citrate cycle (TCA cycle); Pentose phosphate pathway; Starch and sucrose metabolism; Pyruvate metabolism; Propanoate metabolism; Carbon fixation by Calvin cycle
